Caprolactam degradation - Marinilongibacter aquaticus
KEGG pathway maqa00930
Organism: Marinilongibacter aquaticus (Prokaryotes > Bacteria > Bacteroidota > Marinilongibacter)
Projected from a reference pathway through KEGG orthologs, so not all of it need apply to this organism.
Only part of this genome's gene assignments is listed here.
Class: Metabolism > Xenobiotics biodegradation and metabolism

Reactions
  epsilon-Caprolactone => 6-Hydroxyhexanoic acid. epsilon-Caprolactone + H2O <=> 6-Hydroxyhexanoic acid (R03751, EC 3.1.1.17). Catalysed by gluconolactonase: LAG90_13625.
  6-Hydroxyhexanoic acid => Adipate semialdehyde. 6-Hydroxyhexanoic acid + NADP+ <=> Adipate semialdehyde + NADPH + H+ (R05231, EC 1.1.1.2). Catalysed by alcohol dehydrogenase (NADP+): LAG90_17105.
